A KEGG organism pathway
Organism: Methanosarcina sediminis Mfa9
Derived from the reference map by orthology, which does not show that the pathway is active here.
Only part of this genome's gene assignments is listed here.

Reactions:
* 5-Phospho-alpha-D-ribose 1-diphosphate + L-Glutamine => 5-Phosphoribosylamine. 5-Phosphoribosylamine + Diphosphate + L-Glutamate <=> L-Glutamine + 5-Phospho-alpha-D-ribose 1-diphosphate + H2O (R01072, EC 2.4.2.14). Catalysed by amidophosphoribosyltransferase: purF (ACSAZK_14755).
* 5'-Phosphoribosyl-N-formylglycinamide => 2-(Formamido)-N1-(5'-phosphoribosyl)acetamidine. ATP + 5'-Phosphoribosyl-N-formylglycinamide + L-Glutamine + H2O <=> ADP + Orthophosphate + 2-(Formamido)-N1-(5'-phosphoribosyl)acetamidine + L-Glutamate (R04463, EC 6.3.5.3). Catalysed by phosphoribosylformylglycinamidine synthase subunit PurL: purL (ACSAZK_07395).
* 2-(Formamido)-N1-(5'-phosphoribosyl)acetamidine => Aminoimidazole ribotide. ATP + 2-(Formamido)-N1-(5'-phosphoribosyl)acetamidine <=> ADP + Orthophosphate + Aminoimidazole ribotide (R04208, EC 6.3.3.1). Catalysed by phosphoribosylformylglycinamidine cyclo-ligase: purM (ACSAZK_10590).
* 1-(5'-Phosphoribosyl)-5-amino-4-imidazolecarboxamide => 1-(5'-Phosphoribosyl)-5-formamido-4-imidazolecarboxamide. 10-Formyltetrahydrofolate + 1-(5'-Phosphoribosyl)-5-amino-4-imidazolecarboxamide <=> Tetrahydrofolate + 1-(5'-Phosphoribosyl)-5-formamido-4-imidazolecarboxamide (R04560, EC 2.1.2.3). Catalysed by phosphoribosylaminoimidazolecarboxamide formyltransferase / IMP cyclohydrolase: purH (ACSAZK_07530).
* 1-(5'-Phosphoribosyl)-5-formamido-4-imidazolecarboxamide <=> IMP. IMP + H2O <=> 1-(5'-Phosphoribosyl)-5-formamido-4-imidazolecarboxamide (R01127, EC 3.5.4.10). Catalysed by phosphoribosylaminoimidazolecarboxamide formyltransferase / IMP cyclohydrolase: purH.
* IMP => Inosine. IMP + H2O <=> Inosine + Orthophosphate (R01126, EC 3.1.3.5). Catalysed by 5'/3'-nucleotidase: surE (ACSAZK_10475).
* AMP => Adenosine. AMP + H2O <=> Adenosine + Orthophosphate (R00183, EC 3.1.3.5). Catalysed by 5'/3'-nucleotidase: surE.
* GMP => Guanosine. GMP + H2O <=> Guanosine + Orthophosphate (R01227, EC 3.1.3.5). Catalysed by 5'/3'-nucleotidase: surE.
* 1-(5'-Phosphoribosyl)-5-amino-4-imidazolecarboxamide <=> 5-Amino-4-imidazolecarboxyamide. 1-(5'-Phosphoribosyl)-5-amino-4-imidazolecarboxamide + Diphosphate <=> 5-Amino-4-imidazolecarboxyamide + 5-Phospho-alpha-D-ribose 1-diphosphate (R04378, EC 2.4.2.7). Catalysed by adenine phosphoribosyltransferase: hpt (ACSAZK_12710).
* Adenine => Hypoxanthine. Adenine + H2O <=> Hypoxanthine + Ammonia (R01244, EC 3.5.4.2). Catalysed by adenine deaminase: ade (ACSAZK_01320).
* dAMP <=> Deoxyadenosine. dAMP + H2O <=> Deoxyadenosine + Orthophosphate (R02088, EC 3.1.3.5). Catalysed by 5'/3'-nucleotidase: surE.
* AMP <=> Adenine. AMP + Diphosphate <=> Adenine + 5-Phospho-alpha-D-ribose 1-diphosphate (R00190, EC 2.4.2.7). Catalysed by adenine phosphoribosyltransferase: hpt.
* Xanthosine 5'-phosphate => Xanthosine. Xanthosine 5'-phosphate + H2O <=> Xanthosine + Orthophosphate (R02719, EC 3.1.3.5). Catalysed by 5'/3'-nucleotidase: surE.
* ATP => dATP. ATP + Formate <=> dATP + CO2 + H2O (R11634, EC 1.1.98.6). Catalysed by ribonucleoside-triphosphate reductase (formate): nrdD (ACSAZK_10325).
* dGMP <=> Deoxyguanosine. dGMP + H2O <=> Deoxyguanosine + Orthophosphate (R01968, EC 3.1.3.5). Catalysed by 5'/3'-nucleotidase: surE.
* GTP => dGTP. GTP + Formate <=> dGTP + CO2 + H2O (R11633, EC 1.1.98.6). Catalysed by ribonucleoside-triphosphate reductase (formate): nrdD.
* alpha-D-Ribose 1-phosphate <=> D-Ribose 5-phosphate (R01057, EC 5.4.2.2). Catalysed by phosphomannomutase / phosphoglucomutase: glmM (ACSAZK_11065).
* 3'-AMP => Adenosine. 3'-AMP + H2O <=> Adenosine + Orthophosphate (R01562, EC 3.1.3.6). Catalysed by 5'/3'-nucleotidase: surE.
* Guanosine 3'-phosphate => Guanosine. Guanosine 3'-phosphate + H2O <=> Guanosine + Orthophosphate (R02148, EC 3.1.3.6). Catalysed by 5'/3'-nucleotidase: surE.

This pathway is Purine metabolism - Methanosarcina sediminis Mfa9.
KEGG pathway msds00230
Class: Metabolism > Nucleotide metabolism
